Regulon: LOC106303646 targets
Species: Brassica oleracea
Database: PlantRegMap

Genes with the motif in their promoter (449):
LOC106292194, LOC106292297, LOC106292460, LOC106292544, LOC106292554, LOC106292711, LOC106292913, LOC106293100, LOC106293122, LOC106293181, LOC106293216, LOC106293404, LOC106293478, LOC106293513, LOC106293558, LOC106293592, LOC106293805, LOC106294084, LOC106294175, LOC106294353, LOC106294472, LOC106294473, LOC106294656, LOC106294867, LOC106294924,
LOC106294945, LOC106295012, LOC106295042, LOC106295224, LOC106295343, LOC106295375, LOC106295380, LOC106295483, LOC106295499, LOC106295500, LOC106295608, LOC106295678, LOC106295679, LOC106295713, LOC106295927, LOC106296047, LOC106296126, LOC106296233, LOC106296317, LOC106296412, LOC106296448, LOC106296556, LOC106296696, LOC106296763, LOC106297173,
LOC106297212, LOC106297405, LOC106297586, LOC106297720, LOC106297901, LOC106298101, LOC106298109, LOC106298292, LOC106298441, LOC106298587, LOC106298720, LOC106299089, LOC106299136, LOC106299949, LOC106300125, LOC106300492, LOC106300857, LOC106301284, LOC106301339, LOC106301381, LOC106301453, LOC106302162, LOC106302650, LOC106302690, LOC106302730,
LOC106302856, LOC106303011, LOC106303096, LOC106303167, LOC106303207, LOC106303318, LOC106303532, LOC106303567, LOC106303736, LOC106303749, LOC106303824, LOC106303878, LOC106304377, LOC106305050, LOC106305256, LOC106305460, LOC106305518, LOC106305677, LOC106305836, LOC106306124, LOC106306161, LOC106306238, LOC106306345, LOC106306591, LOC106306656,
LOC106306666, LOC106306803, LOC106307020, LOC106307258, LOC106307299, LOC106307386, LOC106307445, LOC106307448, LOC106307555, LOC106307570, LOC106307618, LOC106307684, LOC106307771, LOC106307776, LOC106308396, LOC106308672, LOC106308702, LOC106309174, LOC106309213, LOC106309277, LOC106309375, LOC106309515, LOC106309647, LOC106309860, LOC106310148,
LOC106310616, LOC106310663, LOC106310751, LOC106310790, LOC106310856, LOC106311036, LOC106311336, LOC106311357, LOC106311800, LOC106311841, LOC106312035, LOC106312120, LOC106312344, LOC106312419, LOC106312467, LOC106312605, LOC106312660, LOC106312778, LOC106312801, LOC106312921, LOC106312932, LOC106313151, LOC106313270, LOC106313274, LOC106313278,
LOC106313373, LOC106313423, LOC106313430, LOC106313546, LOC106313567, LOC106313615, LOC106313738, LOC106313742, LOC106313776, LOC106314019, LOC106314155, LOC106314274, LOC106314706, LOC106314855, LOC106314949, LOC106315060, LOC106315318, LOC106315468, LOC106315643, LOC106315787, LOC106315876, LOC106316013, LOC106316078, LOC106316094, LOC106316184,
LOC106316192, LOC106316227, LOC106316242, LOC106316248, LOC106316254, LOC106316388, LOC106316466, LOC106316500, LOC106316720, LOC106316724, LOC106316815, LOC106316836, LOC106316894, LOC106316992, LOC106317037, LOC106317377, LOC106317461, LOC106317482, LOC106317559, LOC106317621, LOC106317725, LOC106317877, LOC106317949, LOC106318013, LOC106318016,
LOC106318191, LOC106318237, LOC106318312, LOC106318525, LOC106318526, LOC106318570, LOC106318666, LOC106318837, LOC106318842, LOC106318902, LOC106318922, LOC106319040, LOC106319096, LOC106319123, LOC106319229, LOC106319389, LOC106319518, LOC106319673, LOC106319794, LOC106319795, LOC106319842, LOC106320064, LOC106320251, LOC106320528, LOC106320564,
LOC106320602, LOC106320792, LOC106320851, LOC106321033, LOC106321043, LOC106321083, LOC106321216, LOC106321319, LOC106321346, LOC106321568, LOC106321707, LOC106322077, LOC106322364, LOC106322553, LOC106322643, LOC106322835, LOC106322887, LOC106323488, LOC106323678, LOC106323877, LOC106323899, LOC106323970, LOC106324131, LOC106324249, LOC106324408,
LOC106324440, LOC106324600, LOC106324635, LOC106324679, LOC106324901, LOC106325039, LOC106325495, LOC106325663, LOC106325664, LOC106325757, LOC106325830, LOC106325946, LOC106326006, LOC106326456, LOC106326457, LOC106326535, LOC106326930, LOC106326978, LOC106327034, LOC106327245, LOC106327288, LOC106327290, LOC106327336, LOC106327445, LOC106327460,
LOC106327528, LOC106327614, LOC106327682, LOC106327885, LOC106328121, LOC106328143, LOC106328177, LOC106328345, LOC106328735, LOC106328845, LOC106328864, LOC106328875, LOC106328903, LOC106329039, LOC106329067, LOC106329274, LOC106329292, LOC106329354, LOC106329589, LOC106329741, LOC106329760, LOC106329836, LOC106330006, LOC106330386, LOC106330424,
LOC106330495, LOC106330547, LOC106330698, LOC106330782, LOC106330851, LOC106330871, LOC106330956, LOC106330966, LOC106330999, LOC106331042, LOC106331107, LOC106331117, LOC106331489, LOC106331493, LOC106331528, LOC106331727, LOC106331834, LOC106331900, LOC106331985, LOC106332115, LOC106332193, LOC106332435, LOC106332689, LOC106332720, LOC106332786,
LOC106333005, LOC106333116, LOC106333152, LOC106333229, LOC106333553, LOC106333609, LOC106333694, LOC106333708, LOC106333738, LOC106333832, LOC106333857, LOC106333888, LOC106334033, LOC106334052, LOC106334239, LOC106334337, LOC106334388, LOC106334519, LOC106334538, LOC106334708, LOC106334744, LOC106334891, LOC106334983, LOC106335044, LOC106335127,
LOC106335137, LOC106335233, LOC106335246, LOC106335260, LOC106335315, LOC106335326, LOC106335671, LOC106335741, LOC106335866, LOC106335869, LOC106335882, LOC106335985, LOC106336023, LOC106336092, LOC106336145, LOC106336219, LOC106336237, LOC106336267, LOC106336362, LOC106336571, LOC106336790, LOC106336820, LOC106336827, LOC106336899, LOC106336900,
LOC106336923, LOC106337127, LOC106337166, LOC106337234, LOC106337237, LOC106337402, LOC106337957, LOC106338339, LOC106338575, LOC106338596, LOC106338693, LOC106338704, LOC106338721, LOC106339004, LOC106339244, LOC106339249, LOC106339574, LOC106339606, LOC106339631, LOC106339763, LOC106339847, LOC106339873, LOC106339911, LOC106340151, LOC106340312,
LOC106340638, LOC106340650, LOC106340660, LOC106340760, LOC106340881, LOC106340887, LOC106341084, LOC106341449, LOC106341615, LOC106341752, LOC106341774, LOC106341775, LOC106341906, LOC106341990, LOC106342010, LOC106342096, LOC106342153, LOC106342166, LOC106342306, LOC106342466, LOC106342551, LOC106342564, LOC106342568, LOC106342588, LOC106342634,
LOC106343061, LOC106343089, LOC106343120, LOC106343572, LOC106344222, LOC106344314, LOC106344345, LOC106344505, LOC106344598, LOC106344604, LOC106344659, LOC106344738, LOC106344741, LOC106344873, LOC106344993, nad4, orf113a, rps12, TRNAC-GCA, TRNAF-GAA, TRNAI-AAU, TRNAL-AAG, TRNAY-AUA, TRNAY-GUA
